Organism: Miscanthus sinensis
Source: MapMan bin assignment (PLAZA 5.0)

Genes assigned to this bin (2):
- Misin01G031900
- Misin02G018400

MapMan bin: Protein biosynthesis > organelle machinery > plastidial ribosome > large ribosomal subunit proteome > component psRPL17
Identifier: 17.7.2.1.15
Parent bin: Protein biosynthesis > organelle machinery > plastidial ribosome > large ribosomal subunit proteome
